Heparin biosynthesis in Ursus americanus

Class: Glycan metabolism. Proteins placed by automatic annotation (unreviewed entries).

Member: heparosan-N-sulfate-glucuronate 5-epimerase (EC 5.1.3.17). Genes: GLCE (A0A452QYU9)
  [heparosan-N-sulfate](n) = [heparan-N-sulfate](n) [RHEA:20197]
Member: [heparan sulfate]-glucosamine N-sulfotransferase (EC 2.8.2.8). Genes: NDST1 (A0A452SK34)
  alpha-D-glucosaminyl-[heparan sulfate](n) + 3'-phosphoadenylyl sulfate = N-sulfo-alpha-D-glucosaminyl-[heparan sulfate](n) + adenosine 3',5'-bisphosphate + 2 H(+) [RHEA:21980]
Other members. Genes: NDST2 (A0A452RJF5)
